FAD biosynthesis in Flavobacterium beibuense F44-8

Class: Cofactor biosynthesis. Proteins placed by automatic annotation (unreviewed entries).

Sub-pathway: FAD from FMN
Step 1 of 1: FAD synthase (EC 2.7.7.2); riboflavin kinase (EC 2.7.1.26). Genes: Q763_14205 (A0A0A2LGS7)
  FMN + ATP + H(+) = FAD + diphosphate [RHEA:17237]
  riboflavin + ATP = FMN + ADP + H(+) [RHEA:14357]
